DNA replication - Methylovirgula ligni
KEGG pathway mlg03030
Organism: Methylovirgula ligni (Prokaryotes > Bacteria > Alphaproteobacteria > Methylovirgula)
Derived from the reference map by orthology, which does not show that the pathway is active here.
Class: Genetic Information Processing > Replication and repair

A complex network of interacting proteins and enzymes is required for DNA replication. Generally, DNA replication follows a multistep enzymatic pathway. At the DNA replication fork, a DNA helicase (DnaB or MCM complex) precedes the DNA synthetic machinery and unwinds the duplex parental DNA in cooperation with the SSB or RPA. On the leading strand, replication occurs continuously in a 5 to 3 direction, whereas on the lagging strand, DNA replication occurs discontinuously by synthesis and joining of short Okazaki fragments. In prokaryotes, the leading strand replication apparatus consists of a DNA polymerase (pol III core), a sliding clamp (beta), and a clamp loader (gamma delta complex). The DNA primase (DnaG) is needed to form RNA primers. Normally, during replication of the lagging-strand DNA template, an RNA primer is removed either by an RNase H or by the 5 to 3 exonuclease activity of DNA pol I, and the DNA ligase joins the Okazaki fragments. In eukaryotes, three DNA polymerases (alpha, delta, and epsilon) have been identified. DNA primase forms a permanent complex with DNA polymerase alpha. PCNA and RFC function as a clamp and a clamp loader. FEN 1 and RNase H1 remove the RNA from the Okazaki fragments and DNA ligase I joins the DNA.

## Genes
dnaQ (CWB41_05125): DNA polymerase III subunit epsilon [K02342; EC 2.7.7.7]
CWB41_12930: DNA polymerase III subunit alpha [K02337; EC 2.7.7.7]
CWB41_06170: DNA polymerase III subunit gamma/tau [K02343; EC 2.7.7.7]
CWB41_14205: DNA polymerase III subunit delta' [K02341; EC 2.7.7.7]
CWB41_05000: DNA polymerase III subunit delta [K02340; EC 2.7.7.7]
CWB41_12880: DNA polymerase III subunit chi [K02339; EC 2.7.7.7]
CWB41_03215: DNA polymerase III subunit beta [K02338; EC 2.7.7.7]
CWB41_12775: replicative DNA helicase [K02314; EC 5.6.2.3]
CWB41_03590: DNA primase [K02316; EC 2.7.7.101]
CWB41_15180: single-stranded DNA-binding protein [K03111]
CWB41_15225: ribonuclease HI [K03469; EC 3.1.26.4]
CWB41_09705: ribonuclease HII [K03470; EC 3.1.26.4]
CWB41_01760: DNA polymerase I [K02335; EC 2.7.7.7]
CWB41_11205: DNA ligase (NAD(+)) LigA [K01972; EC 6.5.1.2]
